Heme O biosynthesis in Tenacibaculum piscium

Class: Porphyrin-containing compound metabolism. Proteins placed by automatic annotation (unreviewed entries).

Sub-pathway: heme O from protoheme
Step 1 of 1: heme o synthase (EC 2.5.1.141). Genes: ctaB (TNO020_70033, A0A2H1YJS1)
  heme b + (2E,6E)-farnesyl diphosphate + H2O = Fe(II)-heme o + diphosphate [RHEA:28070]
